# Alanine, aspartate and glutamate metabolism - Arsenophonus apicola ArsBeeUS
KEGG pathway aet00250
Organism: Arsenophonus apicola ArsBeeUS (Prokaryotes > Bacteria > Enterobacteria > Arsenophonus)
Genes are placed on KEGG's reference pathway by orthology. The organism may not use every step.
Only part of this genome's gene assignments is listed here.
Class: Metabolism > Amino acid metabolism

Reactions
Succinate semialdehyde => Succinate. Succinate semialdehyde + NAD+ + H2O <=> Succinate + NADH + H+ (R00713, EC 1.2.1.16). Catalysed by succinate-semialdehyde dehydrogenase / glutarate-semialdehyde dehydrogenase: LDL57_03035.
Succinate semialdehyde => Succinate. Succinate semialdehyde + NADP+ + H2O <=> Succinate + NADPH + H+ (R00714, EC 1.2.1.16, 1.2.1.79). Catalysed by succinate-semialdehyde dehydrogenase / glutarate-semialdehyde dehydrogenase: LDL57_03035.
L-Glutamate <=> Ammonia + 2-Oxoglutarate. L-Glutamate + NADP+ + H2O <=> 2-Oxoglutarate + Ammonia + NADPH + H+ (R00248, EC 1.4.1.4). Catalysed by glutamate dehydrogenase (NADP+): gdhA (LDL57_00270).
L-Glutamate => L-Glutamine. ATP + L-Glutamate + Ammonia <=> ADP + Orthophosphate + L-Glutamine (R00253, EC 6.3.1.2). Catalysed by glutamine synthetase: glnA (LDL57_00780).
L-Glutamine => Ammonia + L-Glutamate. L-Glutamine + H2O <=> L-Glutamate + Ammonia (R00256, EC 3.5.1.2, 6.3.5.5). Catalysed by glutaminase: glsB (LDL57_02675); carbamoyl-phosphate synthase large subunit: carB (LDL57_12875); carbamoyl-phosphate synthase small subunit: carA (LDL57_12880).
L-Glutamine => Carbamoyl phosphate. 2 ATP + L-Glutamine + HCO3- + H2O <=> 2 ADP + Orthophosphate + L-Glutamate + Carbamoyl phosphate (R00575, EC 6.3.5.5). Catalysed by carbamoyl-phosphate synthase large subunit: carB; carbamoyl-phosphate synthase small subunit: carA.
L-Glutamine => D-Glucosamine 6-phosphate. L-Glutamine + D-Fructose 6-phosphate <=> L-Glutamate + D-Glucosamine 6-phosphate (R00768, EC 2.6.1.16). Catalysed by glutamine---fructose-6-phosphate transaminase (isomerizing): glmS (LDL57_00035).
L-Glutamine => 5-Phosphoribosylamine. 5-Phosphoribosylamine + Diphosphate + L-Glutamate <=> L-Glutamine + 5-Phospho-alpha-D-ribose 1-diphosphate + H2O (R01072, EC 2.4.2.14). Catalysed by amidophosphoribosyltransferase: purF (LDL57_04835).
L-Alanine <=> Pyruvate. L-Alanine + 2-Oxoglutarate <=> Pyruvate + L-Glutamate (R00258, EC 2.6.1.2). Catalysed by alanine-synthesizing transaminase: LDL57_05335.
L-Aspartate <=> Oxaloacetate. L-Aspartate + 2-Oxoglutarate <=> Oxaloacetate + L-Glutamate (R00355, EC 2.6.1.1). Catalysed by aspartate aminotransferase: LDL57_10115.
L-Aspartate => Oxaloacetate. L-Aspartate + H2O + Oxygen <=> Oxaloacetate + Ammonia + Hydrogen peroxide (R00357, EC 1.4.3.16). Catalysed by L-aspartate oxidase: nadB (LDL57_04295).
L-Aspartate => L-Asparagine. ATP + L-Aspartate + Ammonia <=> AMP + Diphosphate + L-Asparagine (R00483, EC 6.3.1.1). Catalysed by aspartate--ammonia ligase: asnA (LDL57_00110).
L-Asparagine => L-Aspartate. L-Asparagine + H2O <=> L-Aspartate + Ammonia (R00485, EC 3.5.1.1). Catalysed by L-asparaginase: ansB (LDL57_03050), ansA (LDL57_07610), ansB (LDL57_10215).
L-Aspartate => Fumarate. L-Aspartate <=> Fumarate + Ammonia (R00490, EC 4.3.1.1). Catalysed by aspartate ammonia-lyase: aspA (LDL57_13520).
L-Aspartate => N6-(1,2-Dicarboxyethyl)-AMP. GTP + IMP + L-Aspartate <=> GDP + Orthophosphate + N6-(1,2-Dicarboxyethyl)-AMP (R01135, EC 6.3.4.4). Catalysed by adenylosuccinate synthase: LDL57_01180.
N6-(1,2-Dicarboxyethyl)-AMP => Fumarate. N6-(1,2-Dicarboxyethyl)-AMP <=> Fumarate + AMP (R01083, EC 4.3.2.2). Catalysed by adenylosuccinate lyase: purB (LDL57_06125).
L-Aspartate => N-Carbamoyl-L-aspartate. Carbamoyl phosphate + L-Aspartate <=> Orthophosphate + N-Carbamoyl-L-aspartate (R01397, EC 2.1.3.2). Catalysed by aspartate carbamoyltransferase catalytic subunit: pyrB (LDL57_01520); aspartate carbamoyltransferase regulatory subunit: pyrI (LDL57_01515).
